Pentose phosphate pathway in Cellvibrio japonicus Ueda107

Genome GCF_000019225.1 (Gammaproteobacteria); 8 of 8 orthologous groups present.

- Zwf, Glucose-6-phosphate dehydrogenase (COG0364; EC 1.1.1.49): CJA_RS06625 (WP_012486986.1, 495 aa)
  D-glucose 6-phosphate + NADP(+) = 6-phospho-D-glucono-1,5-lactone + NADPH + H(+)
- Pgl, 6-phosphogluconolactonase (COG0363; EC 3.1.1.31): CJA_RS05710 (WP_012486812.1, 263 aa), CJA_RS06630 (WP_012486987.1, 234 aa)
  6-phospho-D-glucono-1,5-lactone + H2O = 6-phospho-D-gluconate + H(+)
- Gnd, 6-phosphogluconate dehydrogenase (COG0362; EC 1.1.1.44): CJA_RS14915 (WP_012488677.1, 484 aa)
  6-phospho-D-gluconate + NADP(+) = D-ribulose 5-phosphate + CO2 + NADPH
- Rpe, Ribulose-5-phosphate 3-epimerase (COG0036; EC 5.1.3.1): CJA_RS12880 (WP_041551521.1, 226 aa)
  D-ribulose 5-phosphate = D-xylulose 5-phosphate
- RpiA, Ribose 5-phosphate isomerase A (COG0120; EC 5.3.1.6): CJA_RS01165 (WP_012485921.1, 225 aa)
  aldehydo-D-ribose 5-phosphate = D-ribulose 5-phosphate
- RpiB, Ribose 5-phosphate isomerase B (COG0698; EC 5.3.1.6): CJA_RS14250 (WP_012488546.1, 212 aa)
  aldehydo-D-ribose 5-phosphate = D-ribulose 5-phosphate
- TktA, Transketolase (COG0021; EC 2.2.1.1): CJA_RS01035 (WP_012485893.1, 667 aa)
  D-sedoheptulose 7-phosphate + D-glyceraldehyde 3-phosphate = aldehydo-D-ribose 5-phosphate + D-xylulose 5-phosphate
- TalB, Transaldolase (COG0176; EC 2.2.1.2): CJA_RS07270 (WP_012487119.1, 318 aa)
  D-sedoheptulose 7-phosphate + D-glyceraldehyde 3-phosphate = D-erythrose 4-phosphate + beta-D-fructose 6-phosphate
